Protein homeostasis > ubiquitin-proteasome system > ubiquitin-fold protein deconjugation > ubiquitin deconjugation > UBP deubiquitinase activities > deubiquitinase (UBP24)
Brassica rapa, MapMan bin assignment (PLAZA 5.0)

Identifier: 19.2.3.1.1.9
Parent bin: Protein homeostasis > ubiquitin-proteasome system > ubiquitin-fold protein deconjugation > ubiquitin deconjugation > UBP deubiquitinase activities

Genes assigned to this bin (2):
- BraA01t00678Z
- BraA08t33864Z
